Organism: Aquilegia oxysepala
Source: MapMan bin assignment (PLAZA 5.0)

Genes assigned to this bin (1):
- Aqoxy1G02896

MapMan bin: Cell cycle organisation > DNA replication > telomere replication > telomerase ribonucleoprotein complex > reverse transcriptase protein component TERT
Identifier: 13.2.5.1.1
Parent bin: Cell cycle organisation > DNA replication > telomere replication > telomerase ribonucleoprotein complex
